Organism: Oceanobacillus sojae. Proteins placed by automatic annotation (unreviewed entries).

Member: 6-carboxytetrahydropterin synthase (EC 4.1.2.50). Genes: OSO01_22700 (A0A511ZJB3)
  7,8-dihydroneopterin 3'-triphosphate + H2O = 6-carboxy-5,6,7,8-tetrahydropterin + triphosphate + acetaldehyde + 2 H(+) [RHEA:27966]
Member: 7-carboxy-7-deazaguanine synthase (EC 4.3.99.3). Genes: queE (OSO01_22710, A0A511ZJB1)
  6-carboxy-5,6,7,8-tetrahydropterin + H(+) = 7-carboxy-7-carbaguanine + NH4(+) [RHEA:27974]
Member: 7-cyano-7-deazaguanine synthase (EC 6.3.4.20). Genes: queC (OSO01_22690, A0A511ZJB9)
  7-carboxy-7-carbaguanine + NH4(+) + 2 ATP = 7-cyano-7-carbaguanine + 2 AMP + 2 diphosphate + 2 H(+) [RHEA:27982]

Pathway: 7-cyano-7-deazaguanine biosynthesis (purine metabolism) in Oceanobacillus sojae.
